Organism: Desmospora activa DSM 45169. Proteins placed by automatic annotation (unreviewed entries).

Sub-pathway: 2-dehydro-3-deoxy-D-gluconate from pectin
Step 4 of 5: 5-dehydro-4-deoxy-D-glucuronate isomerase (EC 5.3.1.17). Genes: kduI (C8J48_2630, A0A2T4ZDL8)
  5-dehydro-4-deoxy-D-glucuronate = 3-deoxy-D-glycero-2,5-hexodiulosonate [RHEA:23896]

Pathway: pectin degradation (glycan metabolism) in Desmospora activa DSM 45169.
